A KEGG organism pathway
Organism: Marinobacterium iners (Prokaryotes > Bacteria > other Gammaproteobacteria > Marinobacterium)
Projected from a reference pathway through KEGG orthologs, so not all of it need apply to this organism.

## Reactions
- Malonyl-CoA + Acyl-carrier protein => Malonyl-[acyl-carrier protein]. Malonyl-CoA + Acyl-carrier protein <=> CoA + Malonyl-[acyl-carrier protein] (R01626, EC 2.3.1.39). Catalysed by [acyl-carrier-protein] S-malonyltransferase: fabD (CFI10_09710).
- Apo-[acyl-carrier protein] => Acyl-carrier protein. CoA + Apo-[acyl-carrier protein] <=> Adenosine 3',5'-bisphosphate + Acyl-carrier protein (R01625, EC 2.7.8.7). Catalysed by holo-[acyl-carrier protein] synthase: CFI10_05215.

## Other genes on the map
- CFI10_09700: acyl carrier protein [K02078]

The pathway described above: Mycolic acid biosynthesis - Marinobacterium iners
KEGG pathway mgeo00074
Class: Metabolism > Lipid metabolism

Mycolic acids are alpha-alkyl, beta-hydroxy long-chain fatty acids, which are essential components of the cell walls of mycobacteria and related bacteria such as Nocardia and Rhodococcus. The structures of mycolic acids are composed of a meromycolic chain and an alpha-branch. Functional groups and carbon chain lengths vary depending on the genus, species and strain levels of bacteria. Corynebacteria also synthesize mycolic acids, called corynomycolic acids, which are shorter and less modified than mycobacterial mycolic acids. In mycobacteria, the biosynthetic pathway starts with de novo synthesis and elongation of fatty acids by FAS I and FAS II, respectively. FAS II products undergo further elongation, desaturation and modification to produce meromycolic acids, while carboxylation of very-long-chain acyl-CoA further elongated by FAS I yields carboxyacyl-CoA (alpha-branch). Mycolic beta-ketoester formed by condensation of the activated meromycolic chain and the carboxylated acyl chain, upon reduction, leads to the mature mycolate, TMM (trehalose monomycolate). Mycolyltransferase (Ag85) then catalyzes the transfer of a mycolate from TMM to the cell wall arabinogalactan and to other TMMs to form mAGP and TDM (trehalose dimycolate), respectively.
